Isopentenyl diphosphate biosynthesis via mevalonate pathway in Coniophora puteana RWD-64-598 SS2

Class: Isoprenoid biosynthesis. Proteins placed by automatic annotation (unreviewed entries).

Sub-pathway: isopentenyl diphosphate from (R)-mevalonate
Step 1 of 3: mevalonate kinase (EC 2.7.1.36). Genes: CONPUDRAFT_100087 (A0A5M3MYM7)
  (R)-mevalonate + ATP = (R)-5-phosphomevalonate + ADP + H(+) [RHEA:17065]
Step 2 of 3: phosphomevalonate kinase (EC 2.7.4.2). Genes: CONPUDRAFT_51932 (A0A5M3MWS7)
  (R)-5-phosphomevalonate + ATP = (R)-5-diphosphomevalonate + ADP [RHEA:16341]

Not placed at a step:
Other members. Genes: CONPUDRAFT_136458 (A0A5M3MWC2)
